L-threonine degradation via oxydo-reductase pathway in Porphyromonas crevioricanis

Class: Amino-acid degradation. Proteins placed by automatic annotation (unreviewed entries).

Sub-pathway: glycine from L-threonine
Step 2 of 2: glycine C-acetyltransferase (EC 2.3.1.29). Genes: kbl (NCTC12858_00560, A0A2X4SSE3)
  glycine + acetyl-CoA = (2S)-2-amino-3-oxobutanoate + CoA [RHEA:20736]
